Organism: Panicum hallii
Source: MapMan bin assignment (PLAZA 5.0)

Genes assigned to this bin (2):
- Pahal.2G074700
- Pahal.9G018300

MapMan bin: Cell cycle organisation > mitosis and meiosis > meiotic recombination > meiotic initiation > chromosome axis protein (ASY4)
Identifier: 13.3.5.1.6
Parent bin: Cell cycle organisation > mitosis and meiosis > meiotic recombination > meiotic initiation
